Polypeptide chain elongation in Subdoligranulum variabile DSM 15176

Class: Protein biosynthesis. Proteins placed by automatic annotation (unreviewed entries).

Other members. Genes: efp (SUBVAR_06163, D1PP49)
